Organism: Brassica napus
Source: MapMan bin assignment (PLAZA 5.0)

Writer component BMI1 (9):
A03p43140, A04p23330, A05p14900, A10p05340, A10p05350, C03p20220, C03p52990, C04p19900, C04p59630

Writer component RING1 (6):
A06p47320, A09p21000, A10p02310, C05p02110, C07p26950, C09p26720

Regulatory component EMF1 (6):
A02p01040, A03p05080, A06p36400, C02p05090, C03p05810, C07p42110

Component LHP1 (6):
C09p59480, A02p04380, A10p21730, C02p09250, A03p08460, C03p09860

LHP1-regulatory component ELP1 (4):
C03p68400, A06p22690, A06p22750, C03p68460

MapMan bin: Chromatin organisation > post-translational histone modification > PRC1 bifunctional histone ubiquitination and methylation reader complex > core components
Identifier: 12.3.6.1
Parent bin: Chromatin organisation > post-translational histone modification > PRC1 bifunctional histone ubiquitination and methylation reader complex
Child terms with annotated genes: Chromatin organisation > post-translational histone modification > PRC1 bifunctional histone ubiquitination and methylation reader complex > core components > modification writer component BMI1 (9); Chromatin organisation > post-translational histone modification > PRC1 bifunctional histone ubiquitination and methylation reader complex > core components > modification writer component RING1 (6); Chromatin organisation > post-translational histone modification > PRC1 bifunctional histone ubiquitination and methylation reader complex > core components > regulatory component EMF1 (6); Chromatin organisation > post-translational histone modification > PRC1 bifunctional histone ubiquitination and methylation reader complex > core components > modification reader component LHP1 (6); Chromatin organisation > post-translational histone modification > PRC1 bifunctional histone ubiquitination and methylation reader complex > core components > LHP1-regulatory component ELP1 (4)
